Protoheme biosynthesis in Paraburkholderia eburnea

Class: Porphyrin-containing compound metabolism. Proteins placed by automatic annotation (unreviewed entries).

Sub-pathway: protoheme from protoporphyrin-IX
Step 1 of 1: protoporphyrin ferrochelatase (EC 4.98.1.1); coproporphyrin ferrochelatase (EC 4.99.1.9). Genes: hemH (B0G62_101438, A0A2S4MMR6)
  heme b + 2 H(+) = protoporphyrin IX + Fe(2+) [RHEA:22584]
  Fe-coproporphyrin III + 2 H(+) = coproporphyrin III + Fe(2+) [RHEA:49572]

Not placed at a step:
Other members. Genes: B0G62_101191 (A0A2S4MM16)
